RNA biosynthesis > RNA polymerase II-dependent transcription > transcription co-activation > MEDIATOR complex > regulatory kinase module > component MED12
Vanilla planifolia, MapMan bin assignment (PLAZA 5.0)

Identifier: 15.3.4.4.4.1
Parent bin: RNA biosynthesis > RNA polymerase II-dependent transcription > transcription co-activation > MEDIATOR complex > regulatory kinase module

Genes assigned to this bin (2):
- HPP92_025394
- HPP92_028275
